One subsystem of EMBL GEMs Thioalkalivibrio halophilus HL17, a genome-scale metabolic model of Thioalkalivibrio halophilus HL17: 6 reactions and 8 genes.
The model file names no subsystems; reactions are grouped by the subsystem or pathway that their identifiers have in BiGG, VMH, KEGG or MetaCyc, so a group may be only a fragment of its pathway.

1. Alanine racemase, EC 5.1.1.1
   L-Alanine <-> D-Alanine  (cytosol)
   Genes: WP_077244511.1

2. D-Amino acid dehydrogenase, EC 1.4.99.1
   D-Alanine + FAD + H2O -> FADH2 + Ammonium + Pyruvate  (cytosol)
   Genes: WP_077244209.1

3. L-alanine transaminase, EC 2.6.1.2
   2-Oxoglutarate + L-Alanine <-> L-Glutamate + Pyruvate  (cytosol)
   Genes: WP_018945866.1

4. Aspartate transaminase, EC 2.6.1.1
   2-Oxoglutarate + L-Aspartate <-> L-Glutamate + Oxaloacetate  (cytosol)
   Genes: WP_018946004.1

5. Asparagine synthase (glutamine-hydrolysing), EC 6.3.5.4
   L-Aspartate + ATP + L-Glutamine + H2O -> AMP + L-Asparagine + L-Glutamate + H+ + Diphosphate  (cytosol)
   Genes: WP_077243422.1 or WP_077243753.1 or WP_077244558.1

6. L-aspartate oxidase, EC 1.4.3.2
   L-Aspartate + H2O + O2 -> Hydrogen peroxide + Ammonium + Oxaloacetate  (cytosol)
   Genes: WP_024329067.1

Subsystem: Alanine and Aspartate Metabolism